Valine, leucine and isoleucine biosynthesis - Brooklawnia propionicigenes
KEGG pathway broo00290
Organism: Brooklawnia propionicigenes (Prokaryotes > Bacteria > Actinomycetota > Brooklawnia)
Genes are placed on KEGG's reference pathway by orthology. The organism may not use every step.
Class: Metabolism > Amino acid metabolism

Valine/isoleucine biosynthesis, pyruvate => valine / 2-oxobutanoate => isoleucine (module M00019, complete in this genome):
Step 1: Pyruvate => (S)-2-Acetolactate. (S)-2-Acetolactate + CO2 <=> 2 Pyruvate (R00226, EC 2.2.1.6). Catalysed by acetolactate synthase I/II/III large subunit: brsh051_25910; acetolactate synthase I/III small subunit: ilvN (brsh051_25920).
Step 2: (S)-2-Acetolactate <=> 3-Hydroxy-3-methyl-2-oxobutanoic acid (R05071, EC 1.1.1.86). Catalysed by ketol-acid reductoisomerase: ilvC (brsh051_25930).
Step 3: 3-Hydroxy-3-methyl-2-oxobutanoic acid <=> (R)-2,3-Dihydroxy-3-methylbutanoate. (R)-2,3-Dihydroxy-3-methylbutanoate + NADP+ <=> 3-Hydroxy-3-methyl-2-oxobutanoic acid + NADPH + H+ (R04440, EC 1.1.1.86). Catalysed by ketol-acid reductoisomerase: ilvC.
- Alternative to steps 2-3: (S)-2-Acetolactate => (R)-2,3-Dihydroxy-3-methylbutanoate. (R)-2,3-Dihydroxy-3-methylbutanoate + NADP+ <=> (S)-2-Acetolactate + NADPH + H+ (R04439, EC 1.1.1.86). Catalysed by ketol-acid reductoisomerase: ilvC.
Step 4: (R)-2,3-Dihydroxy-3-methylbutanoate => 3-Methyl-2-oxobutanoic acid. (R)-2,3-Dihydroxy-3-methylbutanoate <=> 3-Methyl-2-oxobutanoic acid + H2O (R04441, EC 4.2.1.9). Catalysed by dihydroxy-acid dehydratase: ilvD (brsh051_11070).
Step 5: 3-Methyl-2-oxobutanoic acid => L-Valine. L-Valine + 2-Oxoglutarate <=> 3-Methyl-2-oxobutanoic acid + L-Glutamate (R01214, EC 2.6.1.42). Catalysed by branched-chain amino acid aminotransferase: brsh051_12700, brsh051_26000.
Step 6: New starting compound: 2-Oxobutanoate => (S)-2-Aceto-2-hydroxybutanoate. Pyruvate + 2-Oxobutanoate <=> (S)-2-Aceto-2-hydroxybutanoate + CO2 (R08648, EC 2.2.1.6). Catalysed by acetolactate synthase I/II/III large subunit: brsh051_25910; acetolactate synthase I/III small subunit: ilvN.
Step 7: (S)-2-Aceto-2-hydroxybutanoate <=> (R)-3-Hydroxy-3-methyl-2-oxopentanoate (R05069, EC 1.1.1.86). Catalysed by ketol-acid reductoisomerase: ilvC.
Step 8: (R)-3-Hydroxy-3-methyl-2-oxopentanoate <=> (R)-2,3-Dihydroxy-3-methylpentanoate. (R)-2,3-Dihydroxy-3-methylpentanoate + NADP+ <=> (R)-3-Hydroxy-3-methyl-2-oxopentanoate + NADPH + H+ (R05068, EC 1.1.1.86). Catalysed by ketol-acid reductoisomerase: ilvC.
Step 9: (R)-2,3-Dihydroxy-3-methylpentanoate => (S)-3-Methyl-2-oxopentanoic acid. (R)-2,3-Dihydroxy-3-methylpentanoate <=> (S)-3-Methyl-2-oxopentanoic acid + H2O (R05070, EC 4.2.1.9). Catalysed by dihydroxy-acid dehydratase: ilvD.
Step 10: (S)-3-Methyl-2-oxopentanoic acid => L-Isoleucine. L-Isoleucine + 2-Oxoglutarate <=> (S)-3-Methyl-2-oxopentanoic acid + L-Glutamate (R02199, EC 2.6.1.42). Catalysed by branched-chain amino acid aminotransferase: brsh051_12700, brsh051_26000.

Leucine biosynthesis, 2-oxoisovalerate => 2-oxoisocaproate (module M00432, complete in this genome):
Step 1: 3-Methyl-2-oxobutanoic acid + Acetyl-CoA => alpha-Isopropylmalate. alpha-Isopropylmalate + CoA <=> Acetyl-CoA + 3-Methyl-2-oxobutanoic acid + H2O (R01213, EC 2.3.3.13). Catalysed by 2-isopropylmalate synthase: leuA (brsh051_02810), cimA (brsh051_26010).
Step 2: alpha-Isopropylmalate <=> (2R,3S)-3-Isopropylmalate. alpha-Isopropylmalate <=> 2-Isopropylmaleate + H2O (R03968, EC 4.2.1.33). Catalysed by 3-isopropylmalate/(R)-2-methylmalate dehydratase large subunit: leuC (brsh051_26100); 3-isopropylmalate/(R)-2-methylmalate dehydratase small subunit: leuD (brsh051_26110). Then: (2R,3S)-3-Isopropylmalate <=> 2-Isopropylmaleate + H2O (R04001, EC 4.2.1.33). Catalysed by 3-isopropylmalate/(R)-2-methylmalate dehydratase large subunit: leuC; 3-isopropylmalate/(R)-2-methylmalate dehydratase small subunit: leuD.
Step 3: (2R,3S)-3-Isopropylmalate => 4-Methyl-2-oxopentanoate. (2R,3S)-3-Isopropylmalate + NAD+ <=> (2S)-2-Isopropyl-3-oxosuccinate + NADH + H+ (R04426, EC 1.1.1.85). Catalysed by 3-isopropylmalate dehydrogenase: brsh051_25990. Then: 4-Methyl-2-oxopentanoate + CO2 <=> (2S)-2-Isopropyl-3-oxosuccinate (R01652). Non-enzymatic.

Isoleucine biosynthesis, pyruvate => 2-oxobutanoate (module M00535, partly present):
Step 1: Pyruvate => (R)-2-Methylmalate. Reaction R07399. No gene is listed for this step.
Step 2: (R)-2-Methylmalate => 2-Methylmaleate. (R)-2-Methylmalate <=> 2-Methylmaleate + H2O (R03896, EC 4.2.1.35). Catalysed by 3-isopropylmalate/(R)-2-methylmalate dehydratase large subunit: leuC; 3-isopropylmalate/(R)-2-methylmalate dehydratase small subunit: leuD.
Step 3: 2-Methylmaleate => D-erythro-3-Methylmalate. 2-Methylmaleate + H2O <=> D-erythro-3-Methylmalate (R03898, EC 4.2.1.35). Catalysed by 3-isopropylmalate/(R)-2-methylmalate dehydratase large subunit: leuC; 3-isopropylmalate/(R)-2-methylmalate dehydratase small subunit: leuD.
Step 4: D-erythro-3-Methylmalate => 2-Oxobutanoate. 2-Oxobutanoate + CO2 + NADH + H+ <=> D-erythro-3-Methylmalate + NAD+ (R00994, EC 1.1.1.85). Catalysed by 3-isopropylmalate dehydrogenase: brsh051_25990.

Further reactions:
- L-Threonine => 2-Oxobutanoate. L-Threonine <=> 2-Oxobutanoate + Ammonia (R00996, EC 4.3.1.19). Catalysed by threonine dehydratase: ilvA (brsh051_22760).
- 3-Methyl-2-oxobutanoic acid <=> L-Valine. L-Valine + Pyruvate <=> 3-Methyl-2-oxobutanoic acid + L-Alanine (R01215, EC 2.6.1.66). Catalysed by alanine-synthesizing transaminase: brsh051_03200.
- L-Leucine <=> 4-Methyl-2-oxopentanoate. L-Leucine + 2-Oxoglutarate <=> 4-Methyl-2-oxopentanoate + L-Glutamate (R01090, EC 2.6.1.42). Catalysed by branched-chain amino acid aminotransferase: brsh051_12700, brsh051_26000.

Modules complete in this genome:
- Valine/isoleucine biosynthesis, pyruvate => valine / 2-oxobutanoate => isoleucine (M00019)
- Isoleucine biosynthesis, threonine => 2-oxobutanoate => isoleucine (M00570)
- Leucine biosynthesis, 2-oxoisovalerate => 2-oxoisocaproate (M00432)
